Protein homeostasis > ubiquitin-proteasome system > ubiquitin-fold protein deconjugation > RUB deconjugation > COP9 signalosome complex > component CSN8
Brassica rapa, MapMan bin assignment (PLAZA 5.0)

Identifier: 19.2.3.3.1.8
Parent bin: Protein homeostasis > ubiquitin-proteasome system > ubiquitin-fold protein deconjugation > RUB deconjugation > COP9 signalosome complex

Genes assigned to this bin (2):
- BraA04t16492Z
- BraA08t33032Z
